Protein homeostasis > ubiquitin-proteasome system > ubiquitin-fold protein conjugation > Cullin-based ubiquitylation complexes > CUL3-BTB E3 ubiquitin ligase complexes > BTB/POZ substrate adaptor activities > substrate adaptor (AHT)
Carpinus fangiana, MapMan bin assignment (PLAZA 5.0)

Identifier: 19.2.2.8.2.2.7
Parent bin: Protein homeostasis > ubiquitin-proteasome system > ubiquitin-fold protein conjugation > Cullin-based ubiquitylation complexes > CUL3-BTB E3 ubiquitin ligase complexes > BTB/POZ substrate adaptor activities

Genes assigned to this bin (5):
Cfa001236 Cfa016932 Cfa001249 Cfa018416 Cfa001251
